RNA processing > RNA 3'-end processing > mRNA polyadenylation > Cleavage and Polyadenylation Specificity Factor (CPSF) complex > nuclease component CPSF73-I
Schrenkiella parvula, MapMan bin assignment (PLAZA 5.0)

Identifier: 16.3.1.2.3
Parent bin: RNA processing > RNA 3'-end processing > mRNA polyadenylation > Cleavage and Polyadenylation Specificity Factor (CPSF) complex

Genes assigned to this bin (1):
- Sp2g03500
